A KEGG organism pathway
Organism: Infirmifilum lucidum (Prokaryotes > Archaea > Thermoproteota > Infirmifilum)
Derived from the reference map by orthology, which does not show that the pathway is active here.

[Reactions]
Pyruvate <=> Acetyl-CoA. 2 Reduced ferredoxin + Acetyl-CoA + CO2 + 2 H+ <=> 2 Oxidized ferredoxin + Pyruvate + CoA (R01196, EC 1.2.7.1, 1.2.7.11). Catalysed by pyruvate ferredoxin oxidoreductase alpha subunit: porA (IG193_04995); pyruvate ferredoxin oxidoreductase beta subunit: IG193_04825, IG193_04990; pyruvate ferredoxin oxidoreductase delta subunit: IG193_04815, IG193_05000; pyruvate ferredoxin oxidoreductase gamma subunit: IG193_04810, IG193_05005; 2-oxoglutarate/2-oxoacid ferredoxin oxidoreductase subunit alpha: IG193_03005; 2-oxoglutarate/2-oxoacid ferredoxin oxidoreductase subunit beta: IG193_03000.
Phosphoenolpyruvate => Oxaloacetate. Orthophosphate + Oxaloacetate <=> H2O + Phosphoenolpyruvate + CO2 (R00345, EC 4.1.1.31). Catalysed by phosphoenolpyruvate carboxylase: ppcA (IG193_01385).
Pyruvate <=> Phosphoenolpyruvate. ATP + Pyruvate + H2O <=> AMP + Phosphoenolpyruvate + Orthophosphate (R00199, EC 2.7.9.2). Catalysed by pyruvate, water dikinase: ppsA (IG193_04595).
Phosphoenolpyruvate => Pyruvate. ATP + Pyruvate <=> ADP + Phosphoenolpyruvate (R00200, EC 2.7.1.40). Catalysed by pyruvate kinase: pyk (IG193_05960).
Acetyl phosphate => Acetate. Acetyl phosphate + H2O <=> Acetate + Orthophosphate (R00317, EC 3.6.1.7). Catalysed by acylphosphatase: IG193_02495, IG193_08800.
Acetate <=> Acetyl-CoA. ATP + Acetate + CoA <=> ADP + Acetyl-CoA + Orthophosphate (R00229, EC 6.2.1.13). Catalysed by acetate---CoA ligase (ADP-forming) subunit alpha: IG193_05905; acetate---CoA ligase (ADP-forming) subunit beta: IG193_07005; acetate---CoA ligase (ADP-forming): IG193_04530.
Acetate <=> Acetyl adenylate. ATP + Acetate <=> Diphosphate + Acetyl adenylate (R00316, EC 6.2.1.1). Catalysed by acetyl-CoA synthetase: IG193_08145.
Acetyl adenylate <=> Acetyl-CoA. Acetyl adenylate + CoA <=> AMP + Acetyl-CoA (R00236, EC 6.2.1.1). Catalysed by acetyl-CoA synthetase: IG193_08145.
Acetyl-CoA => Acetoacetyl-CoA. 2 Acetyl-CoA <=> CoA + Acetoacetyl-CoA (R00238, EC 2.3.1.9). Catalysed by acetyl-CoA C-acetyltransferase: IG193_03690.
Oxaloacetate <=> Phosphoenolpyruvate. ATP + Oxaloacetate <=> ADP + Phosphoenolpyruvate + CO2 (R00341, EC 4.1.1.49). Catalysed by phosphoenolpyruvate carboxykinase (ATP): IG193_08250.
Phosphoenolpyruvate => Pyruvate. Nucleoside triphosphate + Pyruvate <=> NDP + Phosphoenolpyruvate (R02320, EC 2.7.1.40). Catalysed by pyruvate kinase: pyk.

[Compounds on the reference map, across all species]
Pyruvate; Acetyl-CoA; Acetate; Oxaloacetate; Succinate; Formate; Thiamin diphosphate; Phosphoenolpyruvate; Malonyl-CoA; Acetaldehyde; Fumarate; (S)-Malate; (S)-Lactate; Acetyl phosphate; (R)-Lactate; Acetoacetyl-CoA; (S)-Lactaldehyde; Ethanol; Methylglyoxal; (R)-Lactaldehyde; (R)-2-Hydroxybutane-1,2,4-tricarboxylate; (R)-2-Ethylmalate; alpha-Isopropylmalate; Acetylenedicarboxylate; (R)-S-Lactoylglutathione; 2-Hydroxyethylenedicarboxylate; 2-(alpha-Hydroxyethyl)thiamine diphosphate; Acetyl adenylate; 2-Propylmalate; Enzyme N6-(lipoyl)lysine; Enzyme N6-(dihydrolipoyl)lysine; [Dihydrolipoyllysine-residue acetyltransferase] S-acetyldihydrolipoyllysine

The pathway described above: Pyruvate metabolism - Infirmifilum lucidum
KEGG pathway thel00620
Class: Metabolism > Carbohydrate metabolism

[Modules complete in this genome]
Pyruvate oxidation, pyruvate => acetyl-CoA (M00307)

[Related pathways]
Glycolysis / Gluconeogenesis; Citrate cycle (TCA cycle); Fatty acid biosynthesis; Alanine, aspartate and glutamate metabolism; Glycine, serine and threonine metabolism; Valine, leucine and isoleucine biosynthesis; Glyoxylate and dicarboxylate metabolism; Propanoate metabolism; Butanoate metabolism; Nicotinate and nicotinamide metabolism
